DTTP biosynthesis in Ogataea arabinofermentans

Class: Pyrimidine metabolism. Proteins placed by automatic annotation (unreviewed entries).

Member: thymidylate synthase (EC 2.1.1.45). Genes: CANARDRAFT_176039 (A0A1E4T1G4)
  dUMP + (6R)-5,10-methylene-5,6,7,8-tetrahydrofolate = 7,8-dihydrofolate + dTMP [RHEA:12104]
